A KEGG organism pathway
Organism: Marinitoga piezophila (Prokaryotes > Bacteria > Thermotogota > Marinitoga)
Derived from the reference map by orthology, which does not show that the pathway is active here.

Reaction sequence 1 (genes listed for only part of it):
Step 1: Propanoyl-CoA => (S)-Methylmalonyl-CoA. Reaction R01859. No gene is listed for this step.
Step 2: (S)-Methylmalonyl-CoA <=> (R)-Methylmalonyl-CoA. (R)-Methylmalonyl-CoA <=> (S)-Methylmalonyl-CoA (R02765, EC 5.1.99.1). Catalysed by methylmalonyl-CoA/ethylmalonyl-CoA epimerase: Marpi_1859.
Step 3: (R)-Methylmalonyl-CoA <=> Succinyl-CoA (R00833, EC 5.4.99.2). Catalysed by methylmalonyl-CoA mutase, N-terminal domain: Marpi_1856; methylmalonyl-CoA mutase, C-terminal domain: Marpi_1857.

Further reactions:
  Propanoyl-CoA => 2-Oxobutanoate. 2 Oxidized ferredoxin + 2-Oxobutanoate + CoA <=> 2 Reduced ferredoxin + Propanoyl-CoA + CO2 + 2 H+ (R01199, EC 1.2.7.1). Catalysed by pyruvate ferredoxin oxidoreductase alpha subunit: Marpi_1566; pyruvate ferredoxin oxidoreductase beta subunit: Marpi_1567; pyruvate ferredoxin oxidoreductase delta subunit: Marpi_1565; pyruvate ferredoxin oxidoreductase gamma subunit: Marpi_1564.
  Propanoyl phosphate <=> Propanoyl-CoA. Propanoyl-CoA + Orthophosphate <=> Propanoyl phosphate + CoA (R00921, EC 2.3.1.8). Catalysed by putative phosphotransacetylase: Marpi_0354.
  Enzyme N6-(dihydrolipoyl)lysine => Enzyme N6-(lipoyl)lysine. Enzyme N6-(dihydrolipoyl)lysine + NAD+ <=> Enzyme N6-(lipoyl)lysine + NADH + H+ (R07618, EC 1.8.1.4). Catalysed by dihydrolipoyl dehydrogenase: Marpi_0024.
  Propanoate <=> Propanoyl phosphate. ATP + Propanoate <=> ADP + Propanoyl phosphate (R01353, EC 2.7.2.1). Catalysed by acetate kinase: Marpi_1351.
  Succinate <=> Succinyl-CoA. ATP + Succinate + CoA <=> ADP + Orthophosphate + Succinyl-CoA (R00405, EC 6.2.1.5). Catalysed by succinyl-CoA synthetase alpha subunit: Marpi_1070; succinyl-CoA synthetase beta subunit: Marpi_1069.
  Glycerone phosphate => Methylglyoxal. Glycerone phosphate <=> Methylglyoxal + Orthophosphate (R01016, EC 4.2.3.3). Catalysed by methylglyoxal synthase: Marpi_0559.

The pathway described above: Propanoate metabolism - Marinitoga piezophila
KEGG pathway mpz00640
Class: Metabolism > Carbohydrate metabolism
